Organism: Cellulomonas algicola. Proteins placed by automatic annotation (unreviewed entries).

Sub-pathway: NH(3) and pyruvate from L-alanine
Step 1 of 1: alanine dehydrogenase (EC 1.4.1.1). Genes: ald (CTKZ_19800, A0A401V0F6)
  L-alanine + NAD(+) + H2O = pyruvate + NH4(+) + NADH + H(+) [RHEA:18405]

Pathway: L-alanine degradation via dehydrogenase pathway (amino-acid degradation) in Cellulomonas algicola.
